Organism: Copsychus sechellarum. Proteins placed by automatic annotation (unreviewed entries).

Sub-pathway: D-glyceraldehyde 3-phosphate and beta-D-fructose 6-phosphate from D-ribose 5-phosphate and D-xylulose 5-phosphate (non-oxidative stage)
Step 2 of 3: transaldolase (EC 2.2.1.2). Genes: Taldo1 (COPSEC_R05145, A0A851VX75)
  D-sedoheptulose 7-phosphate + D-glyceraldehyde 3-phosphate = D-erythrose 4-phosphate + beta-D-fructose 6-phosphate [RHEA:17053]

Sub-pathway: D-ribulose 5-phosphate from D-glucose 6-phosphate (oxidative stage)
Step 2 of 3: 6-phosphogluconolactonase (EC 3.1.1.31). Genes: Pgls_0 (COPSEC_R08114, A0A851W147)
  6-phospho-D-glucono-1,5-lactone + H2O = 6-phospho-D-gluconate + H(+) [RHEA:12556]
Step 3 of 3: phosphogluconate dehydrogenase (NADP(+)-dependent, decarboxylating) (EC 1.1.1.44). Genes: Pgd (COPSEC_R04527, A0A851VWK3)
  6-phospho-D-gluconate + NADP(+) = D-ribulose 5-phosphate + CO2 + NADPH [RHEA:10116]

Not placed at a step:
Other members. Genes: Rpia (COPSEC_R01845, A0A851V4H6), H6pd (COPSEC_R04522, A0A851VKY6)

Pathway: pentose phosphate pathway (carbohydrate degradation) in Copsychus sechellarum.
